Organism: Solanum lycopersicum
Source: MapMan bin assignment (MapMan store resource 539)

Genes assigned to this bin (7):
LOC101246039 LOC101250327 LOC101250902 LOC101254065 LOC101260681 LOC101264394 LOC101267584

MapMan bin: Solute transport > porins > voltage-gated anion channel (VDAC)
Identifier: 24.4.1
Parent bin: Solute transport > porins
